Ubiquinone and other terpenoid-quinone biosynthesis in Burkholderia aenigmatica
Subsystem of 2015348.3 (emmamglass/ProbioticsAndWomensHealth), a genome-scale metabolic model of Burkholderia aenigmatica. It holds 25 reactions and 66 genes.
The model file names no subsystems; reactions are grouped by the subsystem or pathway that their identifiers have in BiGG, VMH, KEGG or MetaCyc, so a group may be only a fragment of its pathway.
Gene identifiers with a prefix, such as bct:GEM_1265, appear to be sequence matches in KEGG and can belong to other species.

1. Tyrosine Transaminase (rxn37937_c), EC 2.6.1.1, 2.6.1.5, 2.6.1.57
   2-Oxoglutarate + L-Tyrosine <=> p-hydroxyphenylpyruvate + L-Glutamate  (cytosol)
   Genes: bct:GEM_1265 or bur:Bcep18194_A5539 or dpy:BA022_14370 or bpyr:ABD05_04065 or bur:Bcep18194_A3524 or bur:Bcep18194_C7445 or bur:Bcep18194_B1670 or mema:MMAB1_1916

2. 4-Hydroxyphenylpyruvate-Dioxygenase-Rxn.E (rxn37995_c), EC 1.13.11.27
   O2 + p-hydroxyphenylpyruvate => Homogentisate + CO2  (cytosol)
   Genes: bcen:DM39_6027 or bcon:NL30_16345 or bcon:NL30_18255 or bur:Bcep18194_B1625

3. R05614 (rxn32357_c), EC 2.1.1.64
   2-Octaprenyl-3-methyl-5-hydroxy-6-methoxy-1,4-benzoquinone + S-Adenosyl-L-methionine <=> Ubiquinone-8 + S-Adenosyl-homocysteine + 3 H+  (cytosol)
   Genes: sphi:TS85_01210 or atm:ANT_31470 or rlt:Rleg2_1209 or bgl:bglu_2g15030 or bur:Bcep18194_A4151 or gog:C1280_12740 or hgn:E6W36_12140 or span:AWL63_07680

4. S-Adenosyl-L-Methionine:3-(All-Trans-Octaprenyl)Benzene-1,2-Diol 2-O-Methyltransferase (rxn03395_c), EC 2.1.1.222
   2-Octaprenyl-6-hydroxyphenol + S-Adenosyl-L-methionine <=> 2-Octaprenyl-6-methoxyphenol + S-Adenosyl-homocysteine + H+  (cytosol)
   Genes: sphi:TS85_01210 or atm:ANT_31470 or rlt:Rleg2_1209 or bgl:bglu_2g15030 or bur:Bcep18194_A4151 or gog:C1280_12740 or hgn:E6W36_12140 or span:AWL63_07680

5. S-Adenosyl-L-Methionine:3-Polyprenylcatechol 1-O-Methyltransferase; (rxn33220_c), EC 2.1.1.-, 2.1.1.222
   3-Polyprenylcatechol + S-Adenosyl-L-methionine <=> 2-Polyprenyl-6-methoxyphenol + S-Adenosyl-homocysteine + H+  (cytosol)
   Genes: sphi:TS85_01210 or atm:ANT_31470 or rlt:Rleg2_1209 or bgl:bglu_2g15030 or bur:Bcep18194_A4151 or gog:C1280_12740 or hgn:E6W36_12140 or span:AWL63_07680

6. R08781 (rxn15785_c), EC 2.1.1.114, 2.1.1.64
   2-Polyprenyl-3-methyl-5-hydroxy-6-methoxy-1,4-benzoquinone + S-Adenosyl-L-methionine <=> S-Adenosyl-homocysteine + Q  (cytosol)
   Genes: sphi:TS85_01210 or atm:ANT_31470 or rlt:Rleg2_1209 or bgl:bglu_2g15030 or bur:Bcep18194_A4151 or gog:C1280_12740 or hgn:E6W36_12140 or span:AWL63_07680

7. R08774 (rxn15783_c), EC 2.1.1.201
   2-Polyprenyl-6-methoxy-1,4-benzoquinone + S-Adenosyl-L-methionine <=> 2-Polyprenyl-3-methyl-6-methoxy-1,4-benzoquinone + S-Adenosyl-homocysteine + H+  (cytosol)
   Genes: bcon:NL30_26745 or daf:Desaf_2499 or haly:HYG82_11805 or sfi:SFUL_36 or gbi:PG2T_00760 or rjg:CCGE525_02320

8. S-Adenosyl-L-Methione:Demethylmenaquinone Methyltransferase (rxn06831_c), EC 2.1.1.163
   2dmmq7 + S-Adenosyl-L-methionine <=> S-Adenosyl-homocysteine + H+ + mql7  (cytosol)
   Genes: bcon:NL30_26745 or daf:Desaf_2499 or haly:HYG82_11805 or sfi:SFUL_36 or gbi:PG2T_00760 or rjg:CCGE525_02320

9. S-adenosyl-L-methione:demethylmenaquinol methyltransferase (rxn16584_c), EC 2.1.1.163
   Demethylmenaquinol + S-Adenosyl-L-methionine <=> S-Adenosyl-homocysteine + H+ + Menaquinol  (cytosol)
   Genes: bcon:NL30_26745 or daf:Desaf_2499 or haly:HYG82_11805 or sfi:SFUL_36 or gbi:PG2T_00760 or rjg:CCGE525_02320

10. Nadh:Menaquinone Oxidoreductase (rxn11156_c), EC 1.6.5.2
   NADH + H+ + mql7 <=> NAD + Menaquinol  (cytosol)
   Genes: bur:Bcep18194_B2332 or bgu:KS03_5476 or pact:CA264_10595 or scu:SCE1572_04965 or now:GBF35_32755 or bur:Bcep18194_A4600 or bur:Bcep18194_B2749 or dgi:Desgi_2643 or bgp:BGL_2c24900 or bcep:APZ15_05130 or nja:NSJP_0091 or ler:GNG29_11020 or bsem:WJ12_19255 or taw:EI545_18620 or poa:CW731_02820 or esj:SJ05684_b55300 or bcon:NL30_24680 or bcep:APZ15_07065 or dat:HRM2_16600 or psea:WY02_19585

11. R08775 (rxn15784_c), EC 1.14.13.-
   NADPH + O2 + 2-Polyprenyl-3-methyl-6-methoxy-1,4-benzoquinone <=> 2-Polyprenyl-3-methyl-5-hydroxy-6-methoxy-1,4-benzoquinone + H2O + NADP  (cytosol)
   Genes: bcep:APZ15_06320 or hyr:BSY239_324

12. R08773 (rxn15782_c), EC 1.14.13.-
   O2 + 2-Polyprenyl-6-methoxyphenol <=> 2-Polyprenyl-6-methoxy-1,4-benzoquinone + H2O  (cytosol)
   Genes: bur:Bcep18194_A3780

13. 1,4-dihydroxy-2-naphthoyl-CoA hydrolase (rxn25494_c), EC 3.1.2.28
   1,4-Dihydroxy-2-naphthoyl-CoA + H2O => 1-4-Dihydroxy-2-naphthoate + CoA + H+  (cytosol)
   Genes: laca:LAC1533_0469 or mrm:A7982_03736 or bcad:DBX24_08660

14. rxn03394 (rxn03394_c), EC 1.14.13.-
   2-Octaprenylphenol + NADPH + O2 + H+ => 2-Octaprenyl-6-hydroxyphenol + H2O + NADP  (cytosol)
   Genes: bur:Bcep18194_A3612

15. 2-polyprenylphenol,NADPH:oxygen oxidoreductase (6-hydroxylating) (rxn32466_c)
   2-Polyprenylphenol + NADPH + O2 + H+ <=> H2O + NADP + 3-Polyprenylcatechol  (cytosol)
   Genes: bur:Bcep18194_A3612

16. 4-hydroxy-3-polyprenylbenzoate carboxy-lyase (rxn33766_c), EC 4.1.1.-
   CO2 + 2-Polyprenylphenol <=> 4-Hydroxy-3-polyprenylbenzoate + H+  (cytosol)
   Genes: nok:FAY22_21140 or rle:RL4461 or bmec:WJ16_02135 or bcep:APZ15_08430

17. Polyisopentenylpyrolinate:4-hydroxybenzoate nonaprenyltransferase (rxn11643_c), EC 2.5.1.-, 2.5.1.39
   Polyprenyl diphosphate + 4-Hydroxybenzoate <=> PPi + H+ + 4-Hydroxy-3-polyprenylbenzoate  (cytosol)
   Genes: bur:Bcep18194_A3815

18. rxn03397_c, EC 2.1.1.201
   2-Octaprenyl-6-methoxy-1,4-benzoquinone + S-Adenosyl-L-methionine => 2-Octaprenyl-3-methyl-6-methoxy-1,4-benzoquinone + S-Adenosyl-homocysteine + H+  (cytosol)
   Genes: bcon:NL30_26745 or daf:Desaf_2499 or haly:HYG82_11805 or sfi:SFUL_36 or gbi:PG2T_00760 or rjg:CCGE525_02320

19. rxn04674 (rxn04674_c), EC 2.1.1.163
   Demethylphylloquinone + S-Adenosyl-L-methionine => Vitamin K1 + S-Adenosyl-homocysteine + H+  (cytosol)
   Genes: bcon:NL30_26745 or daf:Desaf_2499 or haly:HYG82_11805 or sfi:SFUL_36 or gbi:PG2T_00760 or rjg:CCGE525_02320

20. 5-Enolpyruvoyl-6-Hydroxy-2-Succinylcyclohex-3-Ene-1-Carboxylate Pyruvate-Lyase [(1R,6R)-6-Hydroxy-2-Succinylcyclohexa-2,4-Diene-1-Carboxylate-Forming] (rxn25492_c), EC 4.2.99.20
   2-Succinyl-5-enolpyruvyl-6-hydroxy-3-cyclohexene-1-carboxylate => SHCHC + Pyruvate  (cytosol)
   Genes: cag:Cagg_1168 or gte:GTCCBUS3UF5_32330

21. Menf (rxn19940_c), EC 5.4.4.2, 5.4.99.6
   Chorismate <=> Isochorismate  (cytosol)
   Genes: bmec:WJ16_09010

22. R08588 (rxn15754_c), EC 1.21.-.-
   Dehypoxanthine futalosine => Cyclic de-hypoxanthine futalosine + 2 H+  (cytosol)
   Genes: tts:Ththe16_1102

23. 4-Hydroxybenzoyl-CoA hydrolase (rxn00965_c), EC 3.1.2.23
   4-Hydroxybenzoyl-CoA + H2O => CoA + H+ + 4-Hydroxybenzoate  (cytosol)
   Genes: bcu:BCAH820_3039 or psw:LK03_11285

24. All-Trans-Octaprenyl-Diphosphate:4-Hydroxybenzoate 3-Octaprenyltransferase (rxn03893_c), EC 2.5.1.-, 2.5.1.39
   4-Hydroxybenzoate + Farnesylfarnesylgeraniol => 3-Octaprenyl-4-hydroxybenzoate + PPi + H+  (cytosol)
   Genes: bur:Bcep18194_A3815

25. chorismate pyruvate-lyase (4-hydroxybenzoate-forming) (rxn00966_c), EC 4.1.3.40
   Chorismate => Pyruvate + 4-Hydroxybenzoate  (cytosol)
   Genes: bcep:APZ15_01650 or bur:Bcep18194_A5685

Genes: bct:GEM_1265, bur:Bcep18194_A5539, dpy:BA022_14370, bpyr:ABD05_04065, bur:Bcep18194_A3524, bur:Bcep18194_C7445, bur:Bcep18194_B1670, mema:MMAB1_1916, sphi:TS85_01210, atm:ANT_31470, rlt:Rleg2_1209, bgl:bglu_2g15030, bur:Bcep18194_A4151, gog:C1280_12740, hgn:E6W36_12140, span:AWL63_07680, bcen:DM39_6027, bcon:NL30_16345, bcon:NL30_18255, bur:Bcep18194_B1625, laca:LAC1533_0469, mrm:A7982_03736, bcad:DBX24_08660, bur:Bcep18194_A3612, bur:Bcep18194_B2332, bgu:KS03_5476, pact:CA264_10595, scu:SCE1572_04965, now:GBF35_32755, bur:Bcep18194_A4600, bur:Bcep18194_B2749, dgi:Desgi_2643, bgp:BGL_2c24900, bcep:APZ15_05130, nja:NSJP_0091, ler:GNG29_11020, bsem:WJ12_19255, taw:EI545_18620, poa:CW731_02820, esj:SJ05684_b55300, bcon:NL30_24680, bcep:APZ15_07065, dat:HRM2_16600, psea:WY02_19585, nok:FAY22_21140, rle:RL4461, bmec:WJ16_02135, bcep:APZ15_08430, bur:Bcep18194_A3815, bcon:NL30_26745, daf:Desaf_2499, haly:HYG82_11805, sfi:SFUL_36, gbi:PG2T_00760, rjg:CCGE525_02320, bcep:APZ15_06320, hyr:BSY239_324, cag:Cagg_1168, gte:GTCCBUS3UF5_32330, bmec:WJ16_09010, tts:Ththe16_1102, bcu:BCAH820_3039, psw:LK03_11285, bcep:APZ15_01650, bur:Bcep18194_A5685, bur:Bcep18194_A3780